EMBL GEMs Dehalobacter restrictus DSM 9455 PER K23 DSM 9455: Wood Ljungadhl Pathway
Organism: Dehalobacter restrictus DSM 9455 PER K23 DSM 9455
3 reactions and 10 genes.
The model file names no subsystems; reactions are grouped by the subsystem or pathway that their identifiers have in BiGG, VMH, KEGG or MetaCyc, so a group may be only a fragment of its pathway.

1. Formate Dehydrogenase(Ferredoxin dependent)
   CO2 + H+ + Ferredoxin (reduced form 4:2) -> Formate + Ferredoxin (oxidized form 4:2)  (cytosol)
   Genes: WP_083221838.1

2. CODH/Acetyl-CoA synthase (Wood-Ljundahl)
   CO2 + Coenzyme A + H+ + Ferredoxin (reduced form 4:2) + Methylcorrinoid iron sulfur protein -> Acetyl-CoA + H2O + Ferredoxin (oxidized form 4:2) + Corrinoid Iron sulfur protein  (cytosol)
   Genes: WP_019224860.1 and WP_025204934.1 and WP_025204935.1 and WP_025204937.1 and WP_025204938.1 and WP_025204939.1 and WP_038603022.1 and WP_038603024.1

3. Methyltetrahydrofolate:corrinoid/iron-sulfur protein methyltransferase (MeTr)
   5-Methyltetrahydrofolate + Corrinoid Iron sulfur protein <-> 5,6,7,8-Tetrahydrofolate + Methylcorrinoid iron sulfur protein  (cytosol)
   Genes: WP_025204936.1

Genes: WP_019224860.1, WP_025204934.1, WP_025204935.1, WP_025204937.1, WP_025204938.1, WP_025204939.1, WP_038603022.1, WP_038603024.1, WP_083221838.1, WP_025204936.1